Organism: Carlito syrichta. Proteins placed by automatic annotation (unreviewed entries).

Member: aminocarboxymuconate-semialdehyde decarboxylase (EC 4.1.1.45). Genes: ACMSD (A0A1U7UDC9)
  (2Z,4Z)-2-amino-3-carboxymuconate 6-semialdehyde + H(+) = 2-aminomuconate 6-semialdehyde + CO2 [RHEA:16557]

Pathway: quinolate metabolism (secondary metabolite metabolism) in Carlito syrichta.
